Lipid IV(A) biosynthesis in Citrifermentans bremense

Class: Glycolipid biosynthesis. Proteins placed by automatic annotation (unreviewed entries).

Sub-pathway: lipid IV(A) from (3R)-3-hydroxytetradecanoyl-[acyl-carrier-protein] and UDP-N-acetyl-alpha-D-glucosamine
Step 1 of 6: acyl-[acyl-carrier-protein]--UDP-N-acetylglucosamine O-acyltransferase (EC 2.3.1.129). Genes: lpxA (GEOBRER4_n3434, A0A6S6M483)
  a (3R)-hydroxyacyl-[ACP] + UDP-N-acetyl-alpha-D-glucosamine = a UDP-3-O-[(3R)-3-hydroxyacyl]-N-acetyl-alpha-D-glucosamine + holo-[ACP] [RHEA:67812]
Step 2 of 6: UDP-3-O-acyl-N-acetylglucosamine deacetylase (EC 3.5.1.108). Genes: lpxC (GEOBRER4_n3381, A0A6S6M9E1)
  a UDP-3-O-[(3R)-3-hydroxyacyl]-N-acetyl-alpha-D-glucosamine + H2O = a UDP-3-O-[(3R)-3-hydroxyacyl]-alpha-D-glucosamine + acetate [RHEA:67816]
Step 6 of 6: tetraacyldisaccharide 4'-kinase (EC 2.7.1.130). Genes: lpxK (GEOBRER4_n3429, A0A6S6M477)
  a lipid A disaccharide + ATP = a lipid IVA + ADP + H(+) [RHEA:67840]
